Organism: Onychorhynchus coronatus. Proteins placed by automatic annotation (unreviewed entries).

Sub-pathway: lanosterol from farnesyl diphosphate
Step 1 of 3: squalene synthase (EC 2.5.1.21). Genes: Fdft1 (ONYCOR_R10554, A0A7K5ZAB5)
  2 (2E,6E)-farnesyl diphosphate + NADPH + H(+) = squalene + 2 diphosphate + NADP(+) [RHEA:32295]
  2 (2E,6E)-farnesyl diphosphate + NADH + H(+) = squalene + 2 diphosphate + NAD(+) [RHEA:32299]
  presqualene diphosphate + NADH + H(+) = squalene + diphosphate + NAD(+) [RHEA:22228]
  presqualene diphosphate + NADPH + H(+) = squalene + diphosphate + NADP(+) [RHEA:22232]
  2 (2E,6E)-farnesyl diphosphate = presqualene diphosphate + diphosphate [RHEA:22672]
Step 2 of 3: squalene monooxygenase (EC 1.14.14.17). Genes: Sqle (ONYCOR_R04241, A0A7K6A615)
  squalene + reduced [NADPH--hemoprotein reductase] + O2 = (S)-2,3-epoxysqualene + oxidized [NADPH--hemoprotein reductase] + H2O + H(+) [RHEA:25282]

Pathway: lanosterol biosynthesis (terpene metabolism) in Onychorhynchus coronatus.
